A KEGG organism pathway
Organism: Oryctolagus cuniculus (rabbit) (Eukaryotes > Animals > Mammals > Lagomorpha)
The steps and any description are KEGG's general ones. This genome's genes are matched to them by orthology.

## Reaction sequence 1
Step 1: [Protein]-L-serine => (Xyl)1 (Ser)1. UDP-D-xylose + [Protein]-L-serine <=> UDP + G00154 (R05925, EC 2.4.2.26). Catalysed by protein xylosyltransferase: XYLT1 (103348571), XYLT2 (100342073).
Step 2: (Xyl)1 (Ser)1 => (Gal)1 (Xyl)1 (Ser)1. UDP-D-galactose + G00154 <=> UDP + G00155 (R05926, EC 2.4.1.133). Catalysed by xylosylprotein 4-beta-galactosyltransferase: B4GALT7 (100358677).
Step 3: (Gal)1 (Xyl)1 (Ser)1 => (Gal)2 (Xyl)1 (Ser)1. UDP-D-galactose + G00155 <=> UDP + G00156 (R05927, EC 2.4.1.134). Catalysed by galactosylxylosylprotein 3-beta-galactosyltransferase: B3GALT6 (103351814).
Step 4: (Gal)2 (Xyl)1 (Ser)1 => (Gal)2 (GlcA)1 (Xyl)1 (Ser)1. UDP-D-glucuronate + G00156 <=> UDP + G00157 (R05928, EC 2.4.1.135). Catalysed by galactosylgalactosylxylosylprotein 3-beta-glucuronosyltransferase 3: B3GAT3 (100350294).

## Reaction sequence 2
Step 1: (Gal)2 (GlcA)1 (Xyl)1 (Ser)1 => (Gal)2 (GalNAc)1 (GlcA)1 (Xyl)1 (Ser)1. UDP-N-acetyl-D-galactosamine + G00157 <=> UDP + G00158 (R05929, EC 2.4.1.174). Catalysed by chondroitin sulfate N-acetylgalactosaminyltransferase 1/2: CSGALNACT2 (100339435), CSGALNACT1 (100339411).
Step 2: (Gal)2 (GalNAc)1 (GlcA)1 (Xyl)1 (Ser)1 => (Gal)2 (GalNAc)1 (GlcA)2 (Xyl)1 (Ser)1. UDP-D-glucuronate + G00158 <=> UDP + G00159 (R05931, EC 2.4.1.226). Catalysed by chondroitin polymerizing factor: CHPF (100328892); chondroitin polymerizing factor 2: CHPF2 (100344738); chondroitin sulfate synthase: CHSY1 (103351288), CHSY3 (100351896).
Step 3: (Gal)2 (GalNAc)1 (GlcA)2 (Xyl)1 (Ser)1 => (Gal)2 (GalNAc)2 (GlcA)2 (Xyl)1 (Ser)1. UDP-N-acetyl-D-galactosamine + G00159 <=> UDP + G00160 (R05932, EC 2.4.1.175). Catalysed by chondroitin polymerizing factor: CHPF; chondroitin sulfate synthase: CHSY1, CHSY3.

## Further reactions
  Chondroitin <=> Dermatan (R04104, EC 5.1.3.19). Catalysed by chondroitin-glucuronate 5-epimerase: DSE (100357395).

## Other genes on the map
  CHST11 (100343641): carbohydrate sulfotransferase 11 [K01017; EC 2.8.2.5]
  CHST12 (100340729): carbohydrate sulfotransferase 12 [K04742; EC 2.8.2.5]
  CHST13 (100357997): carbohydrate sulfotransferase 13 [K07779; EC 2.8.2.5]
  CHST3 (100009563): carbohydrate sulfotransferase 3 [K01020; EC 2.8.2.17]
  CHST7 (100338181): carbohydrate sulfotransferase 7 [K04743; EC 2.8.2.17]
  CHST15 (100343176): carbohydrate sulfotransferase 15 [K08106; EC 2.8.2.33]
  UST (100343766): uronyl 2-sulfotransferase [K03193; EC 2.8.2.-]
  CHST14 (100347170): carbohydrate sulfotransferase 14 [K08105; EC 2.8.2.35]

The pathway described above: Glycosaminoglycan biosynthesis - chondroitin sulfate / dermatan sulfate - Oryctolagus cuniculus (rabbit)
KEGG pathway ocu00532
Class: Metabolism > Glycan biosynthesis and metabolism

Glycosaminoglycans (GAGs) are linear polysaccharide chains consisting of repeating disaccharide units and form proteglycans by covalently attaching to their core proteins. Chondroitin sulfate (CS) is a glycosaminoglycan with the disaccharide unit of beta-D-galactosamine (GalNAc) and beta-D-glucuronic acid (GlcA), and often modified with ester-linked sulfate at certain positions. Dermatan sulfate (DS) is a modified form of CS, in which a portion of D-glucuronate residues is epimerized to L-iduronates (IdoA). CS and DS are linked to serine residues in core proteins via a linkage tetrasaccharide formed by the transfer of xylose and three more residues. The assembly process of CS is initiated by transferring GalNAc residue to the linkage tetrasaccharide. The polymerization is catalyzed by bifunctional enzymes (chondroitin synthases) possessing both beta 1,3 glucuronosyltransferase and beta 1,4 N-acetylgalactosaminyltransferase activities. Chondroitin polymerization also requires the action of the chondroitin polymerizing factor. There are various O-sulfation patterns in CS and DS, where 4-O sulfation and 6-O sulfation of GalNAc and 2-O-sulfation of the uronic acids (GlcA / IdoA) are mainly found.

## Modules complete in this genome
  Glycosaminoglycan biosynthesis, linkage tetrasaccharide (M00057)
  Glycosaminoglycan biosynthesis, chondroitin sulfate backbone (M00058)
